Organism: Deinococcus ficus. Proteins placed by automatic annotation (unreviewed entries).

Sub-pathway: L-glutamate 5-semialdehyde from L-glutamate
Step 1 of 2: glutamate 5-kinase (EC 2.7.2.11). Genes: proB (DFI_05425, A0A221SV53)
  L-glutamate + ATP = L-glutamyl 5-phosphate + ADP [RHEA:14877]
Step 2 of 2: glutamate-5-semialdehyde dehydrogenase (EC 1.2.1.41). Genes: proA (DFI_08150, A0A221SWH3)
  L-glutamate 5-semialdehyde + phosphate + NADP(+) = L-glutamyl 5-phosphate + NADPH + H(+) [RHEA:19541]

Sub-pathway: L-proline from L-glutamate 5-semialdehyde
Step 1 of 1: pyrroline-5-carboxylate reductase (EC 1.5.1.2). Genes: proC (DFI_07945, A0A221SWC1)
  L-proline + NAD(+) = (S)-1-pyrroline-5-carboxylate + NADH + 2 H(+) [RHEA:14105]
  L-proline + NADP(+) = (S)-1-pyrroline-5-carboxylate + NADPH + 2 H(+) [RHEA:14109]

Not placed at a step:
Other members. Genes: DFI_17650 (A0A221T267)

Pathway: L-proline biosynthesis (amino-acid biosynthesis) in Deinococcus ficus.
